Organism: Oryza sativa Japonica Group
Source: MapMan bin assignment (MapMan store resource 541)

Genes assigned to this bin (1):
- LOC4328139 (NADP-dependent D-sorbitol-6-phosphate dehydrogenase)

MapMan bin: Carbohydrate metabolism > mannose metabolism > aldose 6-phosphate reductase
Identifier: 3.6.3
Parent bin: Carbohydrate metabolism > mannose metabolism
